Organism: Methylorubrum salsuginis. Proteins placed by automatic annotation (unreviewed entries).

Sub-pathway: L-homocysteine from S-adenosyl-L-homocysteine
Step 1 of 1: adenosylhomocysteinase (EC 3.13.2.1). Genes: ahcY (SAMN04488125_10877, A0A1I4ENK5)
  S-adenosyl-L-homocysteine + H2O = L-homocysteine + adenosine [RHEA:21708]

Pathway: L-homocysteine biosynthesis (amino-acid biosynthesis) in Methylorubrum salsuginis.
